A KEGG organism pathway
Organism: Halobaculum sp. CBA1158 (Prokaryotes > Archaea > Methanobacteriota > Halobaculum)
Projected from a reference pathway through KEGG orthologs, so not all of it need apply to this organism.

[Genes]
  Hbl1158_01285: DHH family phosphoesterase [K07462; EC 3.1.-.-]
  Hbl1158_04940: single-stranded DNA binding protein [K07466]

The pathway described above: Homologous recombination - Halobaculum sp. CBA1158
KEGG pathway hacb03440
Class: Genetic Information Processing > Replication and repair
